One subsystem of EMBL GEMs Bacillus filamentosus SGD 14, a genome-scale metabolic model of Bacillus filamentosus SGD 14: 3 reactions and 3 genes.
The model file names no subsystems; reactions are grouped by the subsystem or pathway that their identifiers have in BiGG, VMH, KEGG or MetaCyc, so a group may be only a fragment of its pathway.

1. Choline dehydrogenase, EC 1.1.1.1
   Choline + NAD+ -> Betaine aldehyde + H+ + NADH  (cytosol)
   Genes: B1B01_RS12355 [WP_040061302_1]

2. D amino acid oxidase, EC 1.4.3.3
   D-Alanine + H2O + O2 -> Hydrogen peroxide + Ammonium + Pyruvate  (cytosol)
   Genes: WP_046216702.1

3. G glutamyltransferase, EC 2.3.2.2
   L-Alanine + Reduced glutathione -> Cys-Gly + 5 L Glutamyl L alanine  (cytosol)
   Genes: WP_085118898.1

Subsystem: Other Amino Acid Metabolism